GDP-D-rhamnose biosynthesis

Organism: Capsella rubella
Source: Plant Reactome R-CRU-1119428

Inferred computationally, by protein orthology, from the curated rice pathway; names of forms and residue numbers follow that pathway's proteins.

Part of: Carbohydrate metabolism

Steps:

1. GDP-mannose 4,6-dehydratase
Reaction: GDP-Man [cytosol] → H2O [cytosol] + GDP-4-dehydro-6-deoxy-D-mannose [cytoplasm]
Catalyst: GDP-mannose 4,6-dehydratase [Golgi membrane], GDP-mannose 4,6-dehydratase activity (EC 4.2.1.47)
Where:
  GDP-Man = GDP-alpha-D-mannose(2-)
  GDP-4-dehydro-6-deoxy-D-mannose = GDP-4-dehydro-6-deoxy-alpha-D-mannose
  GDP-mannose 4,6-dehydratase = any of Homologues of UDP-glucuronate 4-epimerase (LOC_OS09G32670.1), Homologues of NAD dependent epimerase/dehydratase family domain containing protein (LOC_OS04G52730.1), Homologues of GDP-mannose 4,6 dehydratase 2 (LOC_OS06G04620.1), Homologues of NAD dependent epimerase/dehydratase family domain containing protein (LOC_OS03G16980.1), Homologues of UEL-1, Carubv10005386m
  Homologues of UDP-glucuronate 4-epimerase (LOC_OS09G32670.1) = any of Carubv10024814m, Carubv10001027m, Carubv10004864m, Carubv10013650m, Carubv10003353m
  Homologues of NAD dependent epimerase/dehydratase family domain containing protein (LOC_OS04G52730.1) = any of Carubv10023266m, Carubv10026495m, Carubv10009465m, Carubv10009466m, Carubv10009463m, Carubv10004939m
  Homologues of GDP-mannose 4,6 dehydratase 2 (LOC_OS06G04620.1) = any of Carubv10019368m, Carubv10028668m
  Homologues of NAD dependent epimerase/dehydratase family domain containing protein (LOC_OS03G16980.1) = any of Carubv10017258m, Carubv10023238m, Carubv10017577m, Carubv10026723m, Carubv10023520m, Carubv10019457m
  Homologues of UEL-1 = any of Carubv10023266m, Carubv10026495m, Carubv10009465m, Carubv10009466m, Carubv10009463m, Carubv10004939m
Leads on, in another pathway, to: GDP-L-fucose synthase (in GDP-L-fucose biosynthesis I (from GDP-D-mannose))

Participating genes (20): Carubv10001027m, Carubv10003353m, Carubv10004864m, Carubv10004939m, Carubv10005386m, Carubv10009463m, Carubv10009465m, Carubv10009466m, Carubv10013650m, Carubv10017258m, Carubv10017577m, Carubv10019368m, Carubv10019457m, Carubv10023238m, Carubv10023266m, Carubv10023520m, Carubv10024814m, Carubv10026495m, Carubv10026723m, Carubv10028668m